MapMan bin: External stimuli response > temperature > heat response > monogalactosyldiacylglycerol lipase (HIL1)
Species: Eragrostis curvula
Database: MapMan bin assignment (PLAZA 5.0)
Identifier: 26.4.2.2
Parent bin: External stimuli response > temperature > heat response

Genes assigned to this bin (1):
- EJB05_38818
